UMP biosynthesis via de novo pathway in Limnoglobus roseus

Class: Pyrimidine metabolism. Proteins placed by automatic annotation (unreviewed entries).

Sub-pathway: (S)-dihydroorotate from bicarbonate
Step 1 of 3: carbamoyl-phosphate synthase (glutamine-hydrolyzing) (EC 6.3.5.5); glutaminase (EC 3.5.1.2). Genes: carA (PX52LOC_07082, A0A5C1ASV8)
  hydrogencarbonate + L-glutamine + 2 ATP + H2O = carbamoyl phosphate + L-glutamate + 2 ADP + phosphate + 2 H(+) [RHEA:18633]
  L-glutamine + H2O = L-glutamate + NH4(+) [RHEA:15889]
Step 1 of 3: carbamoyl-phosphate synthase (glutamine-hydrolyzing) (EC 6.3.5.5); carbamoyl-phosphate synthase (ammonia) (EC 6.3.4.16). Genes: carB_1 (PX52LOC_00793, A0A5C1A6Q4)
  hydrogencarbonate + L-glutamine + 2 ATP + H2O = carbamoyl phosphate + L-glutamate + 2 ADP + phosphate + 2 H(+) [RHEA:18633]
  hydrogencarbonate + NH4(+) + 2 ATP = carbamoyl phosphate + 2 ADP + phosphate + 2 H(+) [RHEA:18029]
Step 2 of 3: aspartate carbamoyltransferase (EC 2.1.3.2). Genes: pyrB (PX52LOC_01840, A0A5C1A6R1)
  carbamoyl phosphate + L-aspartate = N-carbamoyl-L-aspartate + phosphate + H(+) [RHEA:20013]
Step 3 of 3: dihydroorotase (EC 3.5.2.3). Genes: pyrC (PX52LOC_05444, A0A5C1AHV7)
  (S)-dihydroorotate + H2O = N-carbamoyl-L-aspartate + H(+) [RHEA:24296]

Sub-pathway: orotate from (S)-dihydroorotate (quinone route)
Step 1 of 1: dihydroorotate dehydrogenase (quinone) (EC 1.3.5.2). Genes: PX52LOC_06166 (A0A5C1AI56)
  (S)-dihydroorotate + a quinone = orotate + a quinol [RHEA:30187]

Sub-pathway: UMP from orotate
Step 1 of 2: orotate phosphoribosyltransferase (EC 2.4.2.10). Genes: pyrE (PX52LOC_07376, A0A5C1ASQ4)
  orotidine 5'-phosphate + diphosphate = orotate + 5-phospho-alpha-D-ribose 1-diphosphate [RHEA:10380]
Step 2 of 2: orotidine-5'-phosphate decarboxylase (EC 4.1.1.23). Genes: pyrF (PX52LOC_00344, A0A5C1A510)
  orotidine 5'-phosphate + H(+) = UMP + CO2 [RHEA:11596]
